phaeogem Pylaiella littoralis: glycolysis V (Pyrococcus)
Organism: Pylaiella littoralis
8 reactions and 50 genes.

1. 2-Phospho-D-glycerate hydro-lyase
   2-phospho-D-glycerate ⇌ phosphoenolpyruvate + H2O  (cytosol)
   Genes: (P_littoralis_Contig8_173_1) or (P_littoralis_Contig81_51_2) or (P_littoralis_Contig34_37_2)

2. ATP:pyruvate O2-phosphotransferase
   H+ + phosphoenolpyruvate + ADP → pyruvate + ATP  (cytosol)
   Genes: (P_littoralis_Contig34_44_1) or (P_littoralis_Contig7_219_1) or (P_littoralis_Contig316_29_1) or (P_littoralis_Contig88_30_1) or (P_littoralis_Contig88_26_1)

3. ATP:pyruvate,water phosphotransferase
   H2O + pyruvate + ATP ⇌ 2 H+ + phosphate + phosphoenolpyruvate + AMP  (cytosol)
   Genes: P_littoralis_Contig1645_1_1 and P_littoralis_Contig266_21_1 and P_littoralis_Contig727_71_1 and P_littoralis_Contig482_14_1

4. 2-Phospho-D-glycerate 2,3-phosphomutase
   2-phospho-D-glycerate ⇌ 3-phospho-D-glycerate  (cytosol)
   Genes: (P_littoralis_Contig680_42_1) or (P_littoralis_Contig276_69_1) or (P_littoralis_Contig144_104_1) or (P_littoralis_Contig520_6_2) or (P_littoralis_Contig637_18_2) or (P_littoralis_Contig6_239_2) or (P_littoralis_Contig483_41_6) or (P_littoralis_Contig224_76_1) or (P_littoralis_Contig370_22_2 and P_littoralis_Contig370_25_1) or (P_littoralis_Contig125_62_1) or (P_littoralis_Contig6_238_1) or (P_littoralis_Contig688_25_1) or (P_littoralis_Contig370_25_1)

5. 1,6-Diphosphofructose aldolase
   β-D-fructofuranose 1,6-bisphosphate ⇌ D-glyceraldehyde 3-phosphate + glycerone phosphate  (cytosol)
   Genes: (P_littoralis_Contig391_48_1 and P_littoralis_Contig391_10_3) or (P_littoralis_Contig87_170_2) or (P_littoralis_Contig449_11_2) or (P_littoralis_Contig301_7_1) or (P_littoralis_Contig44_64_4) or (P_littoralis_Contig85_112_2) or (P_littoralis_Contig44_64_5) or (P_littoralis_Contig1_283_1) or (P_littoralis_Contig391_48_1) or (P_littoralis_Contig52_3_1) or (P_littoralis_Contig100_25_3)

6. D-Glyceraldehyde-3-phosphate ketol-isomerase
   D-glyceraldehyde 3-phosphate ⇌ glycerone phosphate  (cytosol)
   Genes: (P_littoralis_Contig404_29_1) or (P_littoralis_Contig54_141_1) or (P_littoralis_Contig16_104_3) or (P_littoralis_Contig18_71_1 and P_littoralis_Contig377_19_1) or (P_littoralis_Contig694_3_1 and P_littoralis_Contig434_20_2) or (P_littoralis_Contig16_101_2) or (P_littoralis_Contig720_25_1)

7. beta-D-Glucose 6-phosphate ketol-isomerase
   α-D-glucose 6-phosphate ⇌ β-D-fructofuranose 6-phosphate  (cytosol)
   Genes: (P_littoralis_Contig512_3_1) or (P_littoralis_Contig174_29_6) or (P_littoralis_Contig515_18_7) or (P_littoralis_Contig154_92_1)

8. ADP:D-glucose 6-phosphotransferase
   D-glucopyranose + ADP → D-glucopyranose 6-phosphate + AMP + H+  (cytosol)
   Genes: P_littoralis_Contig569_4_1

Genes: P_littoralis_Contig8_173_1, P_littoralis_Contig81_51_2, P_littoralis_Contig34_37_2, P_littoralis_Contig680_42_1, P_littoralis_Contig276_69_1, P_littoralis_Contig144_104_1, P_littoralis_Contig520_6_2, P_littoralis_Contig637_18_2, P_littoralis_Contig6_239_2, P_littoralis_Contig483_41_6, P_littoralis_Contig224_76_1, P_littoralis_Contig370_22_2, P_littoralis_Contig370_25_1, P_littoralis_Contig125_62_1, P_littoralis_Contig6_238_1, P_littoralis_Contig688_25_1, P_littoralis_Contig391_48_1, P_littoralis_Contig391_10_3, P_littoralis_Contig87_170_2, P_littoralis_Contig449_11_2, P_littoralis_Contig301_7_1, P_littoralis_Contig44_64_4, P_littoralis_Contig85_112_2, P_littoralis_Contig44_64_5, P_littoralis_Contig1_283_1, P_littoralis_Contig52_3_1, P_littoralis_Contig100_25_3, P_littoralis_Contig34_44_1, P_littoralis_Contig7_219_1, P_littoralis_Contig316_29_1, P_littoralis_Contig88_30_1, P_littoralis_Contig88_26_1, P_littoralis_Contig1645_1_1, P_littoralis_Contig266_21_1, P_littoralis_Contig727_71_1, P_littoralis_Contig482_14_1, P_littoralis_Contig512_3_1, P_littoralis_Contig174_29_6, P_littoralis_Contig515_18_7, P_littoralis_Contig154_92_1, P_littoralis_Contig569_4_1, P_littoralis_Contig404_29_1, P_littoralis_Contig54_141_1, P_littoralis_Contig16_104_3, P_littoralis_Contig18_71_1, P_littoralis_Contig377_19_1, P_littoralis_Contig694_3_1, P_littoralis_Contig434_20_2, P_littoralis_Contig16_101_2, P_littoralis_Contig720_25_1